A KEGG organism pathway
Organism: Plectropomus leopardus (leopard coralgrouper) (Eukaryotes > Animals > Fishes > other Teleostei)
Projected from a reference pathway through KEGG orthologs, so not all of it need apply to this organism.

[Interactions and regulation (reference wiring, genes placed by orthology)]
  znf143b binds hcfc1a.
  znf143b is linked to thap11 (relation type not given).
  hcfc1a induces expression of mmachc.
  mmab activates Cob(II)alamin by binding.
  Cobamide coenzyme activates mmut.
  Cobamide coenzyme binds mmaa.
  mmaa binds mmut.
  tcn2 binds Cyanocobalamin/Methylcobalamin/Cobamide coenzyme.
  tcn2 dissociates from Cyanocobalamin/Methylcobalamin/Cobamide coenzyme.
  Hydroxocobalamin/Cyanocobalamin/Methylcobalamin activates mmachc by binding.
  Cob(II)alamin binds mmadhcb/mmadhca.
  Cob(II)alamin activates mmadhcb/mmadhca by binding.
  mmadhcb/mmadhca changes state to Cob(II)alamin.
  [Methionine synthase]-cob(II)alamin activates mtrr by binding.

[Genes]
  mtr (121959124): methionine synthase [K00548; EC 2.1.1.13]
  mtrr (121960422): methionine synthase reductase [K00597; EC 1.16.1.8]
  mmab (121944329): cob(I)alamin adenosyltransferase [K00798; EC 2.5.1.17]
  mmut (121955617): methylmalonyl-CoA mutase, mitochondrial [K01847; EC 5.4.99.2]
  abcd4 (121955151): ATP-binding cassette sub-family D member 4 [K05678; EC 7.6.2.8]
  mmaa (121942300): GTPase [K07588; EC 3.6.5.-]
  prdx2 (121942078): peroxiredoxin-2 [K13279; EC 1.11.1.24]
  prdx1 (121951603): peroxiredoxin-1 [K13279; EC 1.11.1.24]
  lmbrd1 (121954360): LMBR1 domain-containing protein 1 [K14617]
  mmachc (121941263): cyanocobalamin reductase (cyanide-eliminating) / alkylcobalamin dealkylase [K14618; EC 1.16.1.6, 2.5.1.151]
  tcn2 (121944235): transcobalamin-2 [K14619]
  hcfc1a (121955469): host cell factor 1 [K14966]
  znf143b (121950481): zinc finger protein 143/76 [K20828]
  thap11 (121942803): THAP domain-containing protein 11 [K23211]
  mmadhcb (121949046): cobalamin trafficking protein CblD [K26006]
  mmadhca (121962784): cobalamin trafficking protein CblD [K26006]

This pathway is Cobalamin transport and metabolism - Plectropomus leopardus (leopard coralgrouper).
KEGG pathway plep04980
Class: Organismal Systems > Digestive system
